A KEGG organism pathway
Organism: Planctopirus ephydatiae (Prokaryotes > Bacteria > Planctomycetota > Planctopirus)
Derived from the reference map by orthology, which does not show that the pathway is active here.

Reactions
2,5-Dichloro-carboxymethylenebut-2-en-4-olide => 2,5-Dichloro-4-oxohex-2-enedioate. 2,5-Dichloro-carboxymethylenebut-2-en-4-olide + H2O <=> 2,5-Dichloro-4-oxohex-2-enedioate (R06835, EC 3.1.1.45). Catalysed by carboxymethylenebutenolidase: clcD (Spb1_03000).
cis-2-Chloro-4-carboxymethylenebut-2-en-1,4-olide => 2-Chloromaleylacetate. cis-2-Chloro-4-carboxymethylenebut-2-en-1,4-olide + H2O <=> 2-Chloromaleylacetate (R05511, EC 3.1.1.45). Catalysed by carboxymethylenebutenolidase: clcD.
trans-4-Carboxymethylenebut-2-en-4-olide => 2-Maleylacetate. trans-4-Carboxymethylenebut-2-en-4-olide + H2O <=> 2-Maleylacetate (R06838, EC 3.1.1.45). Catalysed by carboxymethylenebutenolidase: clcD.
cis-4-Carboxymethylenebut-2-en-4-olide => 2-Maleylacetate. cis-4-Carboxymethylenebut-2-en-4-olide + H2O <=> 2-Maleylacetate (R03893, EC 3.1.1.45). Catalysed by carboxymethylenebutenolidase: clcD.
Protoanemonin => cis-Acetylacrylate. Protoanemonin + H2O <=> cis-Acetylacrylate (R05510, EC 3.1.1.45). Catalysed by carboxymethylenebutenolidase: clcD.
2,3,5-Trichlorodienelactone => 2,3,5-Trichloromaleylacetate. 2,3,5-Trichlorodienelactone + H2O <=> 2,3,5-Trichloromaleylacetate (R09136, EC 3.1.1.45). Catalysed by carboxymethylenebutenolidase: clcD.

Compounds on the reference map, across all species
CO2; Succinate; Catechol; Phenol; Glycolate; Hydroquinone; 2-Hydroxymuconate semialdehyde; Benzene; 4-Chlorophenol; 2-Maleylacetate; 4-Chlorocatechol; Pentachlorophenol; 2,4-Dichlorophenol; Benzene-1,2,4-triol; 3,5-Dichlorocatechol; Tetrachlorohydroquinone; 2-Chloro-cis,cis-muconate; 3-Chloro-cis,cis-muconate; 2,4-Dichlorophenoxyacetate; 2,4-Dichloro-cis,cis-muconate; cis-1,2-Dihydrobenzene-1,2-diol; cis-4-Carboxymethylenebut-2-en-4-olide; 2-Chloro-2,5-dihydro-5-oxofuran-2-acetate; cis-2-Chloro-4-carboxymethylenebut-2-en-1,4-olide; trans-2-Chloro-4-carboxymethylenebut-2-en-1,4-olide; 3-Chlorocatechol; 6-Chlorobenzene-1,2,4-triol; 2-Chloromaleylacetate; 1,2,4-Trichlorobenzene; gamma-Pentachlorocyclohexene; 1,3,4,6-Tetrachloro-1,4-cyclohexadiene; 2,4,5-Trichloro-2,5-cyclohexadiene-1-ol; 2,5-Dichloro-2,5-cyclohexadiene-1,4-diol; 2,5-Dichlorohydroquinone; Chlorohydroquinone; 2,5-Dichlorophenol; cis,cis-4-Hydroxymuconic semialdehyde; Chloroacetic acid; beta-1,2,3,4,5,6-Hexachlorocyclohexane; delta-3,4,5,6-Tetrachlorocyclohexene; Chlorobenzene; Lindane; 4-Chlorophenoxyacetate; 5-Chloro-2-hydroxymuconic semialdehyde; Protoanemonin; cis-Acetylacrylate; 1,4-Dichlorobenzene; 3,6-Dichloro-cis-1,2-dihydroxycyclohexa-3,5-diene; 3,6-Dichlorocatechol; 2,5-Dichloro-cis,cis-muconate; 2,6-Dichlorophenol; 2,6-Dichlorohydroquinone; 2,4,6-Trichlorophenol; 2,3,6-Trichlorohydroquinone; 2,4,5-Trichlorophenoxyacetic acid; 2,4,5-Trichlorophenol; 5-Chloro-1,2,4-trihydroxybenzene; 2-Hydroxy-1,4-benzoquinone; 5,6-Dichloro-1,3-cyclohexadiene; 3,4,6-Trichlorocatechol; 3,4,6-Trichloro-cis-1,2-dihydroxycyclohexa-3,5-diene; 2,3,5-Trichloro-cis,cis-muconate; 2,5-Dichloro-carboxymethylenebut-2-en-4-olide; 2,5-Dichloro-4-oxohex-2-enedioate; 2-Chloro-3-oxoadipate; 3-Chloro-cis-1,2-dihydroxycyclohexa-3,5-diene; trans-4-Carboxymethylenebut-2-en-4-olide; 2,4-Dichloroaniline; 4-Chloroaniline; beta-2,3,4,5,6-Pentachlorocyclohexanol; beta-2,3,5,6-Tetrachloro-1,4-cyclohexanediol; 3-Chloro-2-hydroxymuconic semialdehyde; 1,2,3,4-Tetrachlorobenzene; cis-Chlorobenzene dihydrodiol; Tetrachlorocatechol; Tetrachloro-cis,cis-muconate; 2,3,5-Trichlorodienelactone; 2,3,5-Trichloromaleylacetate; 2,4-Dichloro-3-oxoadipate; Chloranil; 2,6-Dichloro-p-benzoquinone; 2,5-Dichloro-p-benzoquinone; 5-Chloro-2-hydroxy-p-benzoquinone

This pathway is Chlorocyclohexane and chlorobenzene degradation - Planctopirus ephydatiae.
KEGG pathway peh00361
Class: Metabolism > Xenobiotics biodegradation and metabolism

Related pathways
Citrate cycle (TCA cycle); Glyoxylate and dicarboxylate metabolism
